A KEGG organism pathway
Organism: Brachybacterium vulturis (Prokaryotes > Bacteria > Actinomycetota > Brachybacterium)
Derived from the reference map by orthology, which does not show that the pathway is active here.
Only part of this genome's gene assignments is listed here.

[Reaction sequence 1]
(1) Acetyl-CoA <=> Acetyl phosphate. Acetyl-CoA + Orthophosphate <=> CoA + Acetyl phosphate (R00230, EC 2.3.1.8). Catalysed by phosphate acetyltransferase: CFK38_15115.
(2) Acetyl phosphate <=> Acetate. ATP + Acetate <=> ADP + Acetyl phosphate (R00315, EC 2.7.2.1). Catalysed by acetate kinase: CFK38_15120.

[Further reactions]
- Taurine => 5-L-Glutamyl-taurine. (5-L-Glutamyl)-peptide + Taurine <=> Peptide + 5-L-Glutamyl-taurine (R01687, EC 2.3.2.2). Catalysed by gamma-glutamyltranspeptidase / glutathione hydrolase: CFK38_01860.

The pathway described above: Taurine and hypotaurine metabolism - Brachybacterium vulturis
KEGG pathway brz00430
Class: Metabolism > Metabolism of other amino acids

[Modules complete in this genome]
- Phosphate acetyltransferase-acetate kinase pathway, acetyl-CoA => acetate (M00579)
